EMBL GEMs Cellulomonas bogoriensis 69B4 DSM 16987: Transport
Organism: Cellulomonas bogoriensis 69B4 DSM 16987
51 reactions and 48 genes.
The model file names no subsystems; reactions are grouped by the subsystem or pathway that their identifiers have in BiGG, VMH, KEGG or MetaCyc, so a group may be only a fragment of its pathway.

1. N-Acetyl-D-glucosamine transport via PEP:Pyr PTS (ACGApts)
   Phosphoenolpyruvate [cytosol] + N-Acetyl-D-glucosamine [extracellular space] -> N-Acetyl-D-glucosamine 6-phosphate [cytosol] + Pyruvate [cytosol]
   Genes: WP_035060561.1

2. ACYSBMNt
   Acetyl-cystine-bimane [cytosol] <-> Acetyl-cystine-bimane [extracellular space]

3. L-arabinose transport via proton symport (ARBt2r)
   L-Arabinose [extracellular space] + H+ [extracellular space] <-> L-Arabinose [cytosol] + H+ [cytosol]

4. L asparagine reversible transport via proton symport (ASNt2r)
   L-Asparagine [extracellular space] + H+ [extracellular space] <-> L-Asparagine [cytosol] + H+ [cytosol]

5. BMNt
   Bimane [cytosol] <-> Bimane [extracellular space]

6. Calcium efflux  via ABC system (CA2abc1), EC 3.6.3, 3.6.3.8
   ATP [cytosol] + Calcium [cytosol] + H2O [cytosol] -> ADP [cytosol] + H+ [cytosol] + Phosphate [cytosol] + Calcium [extracellular space]
   Genes: WP_084137176.1

7. Choline transport via ABC system (CHLabc)
   ATP [cytosol] + H2O [cytosol] + Choline [extracellular space] -> ADP [cytosol] + Choline [cytosol] + H+ [cytosol] + Phosphate [cytosol]
   Genes: WP_035057910.1 and WP_035057913.1 and WP_035057916.1 and WP_035057976.1

8. Chloride transport via proton antiport (2:1) (periplasm) (CLt3r_2)
   H+ [cytosol] + 2 Chloride [extracellular space] <-> 2 Chloride [cytosol] + H+ [extracellular space]

9. Cobalt (Co+2) transport via diffusion (extracellular to cytoplasm) (COBALTt5)
   Co2+ [cytosol] <-> Co2+ [extracellular space]

10. Dihydroxyacetone transport via facilitated diffusion (DHAt)
   Dihydroxyacetone [extracellular space] <-> Dihydroxyacetone [cytosol]

11. Ethanolamine transport inout via proton symport (ETHAt6)
   Ethanolamine [extracellular space] + H+ [extracellular space] -> Ethanolamine [cytosol] + H+ [cytosol]
   Genes: WP_052104971.1

12. Iron (II) transport via ABC system (FE2abc)
   ATP [cytosol] + H2O [cytosol] + Fe2+ [extracellular space] -> ADP [cytosol] + Fe2+ [cytosol] + H+ [cytosol] + Phosphate [cytosol]
   Genes: (WP_035062345.1 and WP_084137168.1) or (WP_035059073.1 and WP_035060618.1 and WP_084136809.1)

13. Iron (III) transport via ABC system (FE3abc), EC 3.6.3.30
   ATP [cytosol] + H2O [cytosol] + Fe3+ [extracellular space] -> ADP [cytosol] + Fe3+ [cytosol] + H+ [cytosol] + Phosphate [cytosol]
   Genes: (WP_035062345.1 and WP_084137168.1) or (WP_035062617.1 and WP_035062619.1 and WP_084137221.1)

14. D-fructose transport in via proton symport (periplasm) (FRUt3)
   D-Fructose [periplasm] + H+ [periplasm] -> D-Fructose [cytosol] + H+ [cytosol]
   Genes: WP_035060556.1

15. L-glutamine transport via ABC system (GLNabc), EC 3.6.3.21
   ATP [cytosol] + H2O [cytosol] + L-Glutamine [extracellular space] -> ADP [cytosol] + L-Glutamine [cytosol] + H+ [cytosol] + Phosphate [cytosol]
   Genes: WP_035062391.1 and WP_035062392.1 and WP_084137182.1

16. Glucan transport via ATP transporter (GLUCAN2abc)
   ATP [cytosol] + H2O [cytosol] + Beta-1,3/1,4-glucan (Barley, n=6, Glc beta1->3,4 Glc) [extracellular space] -> ADP [cytosol] + H+ [cytosol] + Phosphate [cytosol] + Beta-1,3/1,4-glucan (Barley, n=6, Glc beta1->3,4 Glc) [cytosol]

17. Glucan transport via ATP transporter (GLUCANabc)
   ATP [cytosol] + H2O [cytosol] + Beta-1,3/1,4-glucan (Barley, n=4, Glc beta1->3,4 Glc) [extracellular space] -> ADP [cytosol] + H+ [cytosol] + Phosphate [cytosol] + Beta-1,3/1,4-glucan (Barley, n=4, Glc beta1->3,4 Glc) [cytosol]

18. Glycine betaine transport via ABC system (GLYBabc)
   ATP [cytosol] + H2O [cytosol] + Glycine betaine [extracellular space] -> ADP [cytosol] + Glycine betaine [cytosol] + H+ [cytosol] + Phosphate [cytosol]
   Genes: WP_035057910.1 and WP_035057913.1 and WP_035057916.1 and WP_035057976.1

19. Glycine betaine transport via proton symport, reversible (GLYBt2r)
   Glycine betaine [extracellular space] + H+ [extracellular space] <-> Glycine betaine [cytosol] + H+ [cytosol]
   Genes: WP_084136388.1 or WP_084136442.1

20. Sn-Glycerol 3-phosphate transport via ABC system (GLYC3Pabc), EC 3.6.3.20
   ATP [cytosol] + H2O [cytosol] + Glycerol 3-phosphate [extracellular space] -> ADP [cytosol] + Glycerol 3-phosphate [cytosol] + H+ [cytosol] + Phosphate [cytosol]
   Genes: WP_035060656.1 and WP_035060658.1 and WP_035060661.1 and WP_035061587.1

21. Hexadecanoate transport via proton symport (HDCAt2pp)
   H+ [periplasm] + Hexadecanoate (n-C16:0) [periplasm] -> H+ [cytosol] + Hexadecanoate (n-C16:0) [cytosol]
   Genes: WP_035062488.1

22. Indoleacetaldehyde transport  extracellular (ID3ACALDt)
   Indole 3 acetaldehyde [cytosol] <-> Indole 3 acetaldehyde [extracellular space]

23. Inositol transport in via proton symport (INSTt2)
   H+ [extracellular space] + Myo-Inositol [extracellular space] <-> H+ [cytosol] + Myo-Inositol [cytosol]

24. Potassium transport via uniport (facilitated diffusion) (Kt1)
   Potassium [extracellular space] -> Potassium [cytosol]
   Genes: WP_052105342.1

25. Laminoribiose transport via ABC-transporter (LMN2abc)
   ATP [cytosol] + H2O [cytosol] + Laminaribiose [extracellular space] -> ADP [cytosol] + H+ [cytosol] + Phosphate [cytosol] + Laminaribiose [cytosol]

26. MALTHPabc
   ATP [cytosol] + H2O [cytosol] + Maltoheptaose [extracellular space] -> ADP [cytosol] + H+ [cytosol] + Maltoheptaose [cytosol] + Phosphate [cytosol]

27. Mannotetraose transport via ABC transporter (MANTTRabc)
   ATP [cytosol] + H2O [cytosol] + Mannotetraose [extracellular space] -> ADP [cytosol] + H+ [cytosol] + Phosphate [cytosol] + Mannotetraose [cytosol]

28. Magnesium transport in/out via permease (no H+) (MGt5)
   Magnesium [extracellular space] -> Magnesium [cytosol]
   Genes: WP_035058213.1

29. Manganese transport via ABC system (MNabc), EC 3.6.3.35
   ATP [cytosol] + H2O [cytosol] + Mn2+ [extracellular space] -> ADP [cytosol] + H+ [cytosol] + Mn2+ [cytosol] + Phosphate [cytosol]
   Genes: WP_035056793.1 and WP_052104834.1

30. Molybdate transport via ABC system (MOBDabc), EC 3.6.3.29
   ATP [cytosol] + H2O [cytosol] + Molybdate [extracellular space] -> ADP [cytosol] + H+ [cytosol] + Molybdate [cytosol] + Phosphate [cytosol]

31. Methanesulfonate transport via ABC system (MSO3abc)
   ATP [cytosol] + H2O [cytosol] + Methanesulfonate [extracellular space] -> ADP [cytosol] + H+ [cytosol] + Methanesulfonate [cytosol] + Phosphate [cytosol]
   Genes: WP_035058479.1 and WP_035062404.1 and WP_084136339.1

32. Nitrite transport in via proton symport, reversible (NO2t2r)
   H+ [extracellular space] + Nitrite [extracellular space] <-> H+ [cytosol] + Nitrite [cytosol]
   Genes: WP_084136658.1

33. O-antigen unit (O5) translocase (OAO5t3pp)
   H+ [periplasm] + Undecaprenyl diphosphate galactose-rhamnose-mannose-abequose-acetyl [cytosol] -> H+ [cytosol] + Undecaprenyl diphosphate galactose-rhamnose-mannose-abequose-acetyl [periplasm]

34. O-antigen unit (O5) translocase (OAO5t3ex)
   Undecaprenyl diphosphate galactose-rhamnose-mannose-abequose-acetyl [periplasm] -> Undecaprenyl diphosphate galactose-rhamnose-mannose-abequose-acetyl [extracellular space]

35. Phosphate transport via ABC system (PIabc), EC 3.6.3.27
   ATP [cytosol] + H2O [cytosol] + Phosphate [extracellular space] -> ADP [cytosol] + H+ [cytosol] + 2 Phosphate [cytosol]
   Genes: WP_035060005.1 or WP_035061709.1

36. Phosphate transport in/out via three Na+ symporter (PIt7)
   3 Sodium [extracellular space] + Phosphate [extracellular space] -> 3 Sodium [cytosol] + Phosphate [cytosol]
   Genes: WP_052105232.1

37. L-proline transport via ABC system (PROabc)
   ATP [cytosol] + H2O [cytosol] + L-Proline [extracellular space] -> ADP [cytosol] + H+ [cytosol] + Phosphate [cytosol] + L-Proline [cytosol]
   Genes: WP_035057910.1 and WP_035057913.1 and WP_035057916.1 and WP_035057976.1

38. Raffinose transport in via proton symport (RAFFINt2)
   H+ [extracellular space] + Raffinose [extracellular space] -> H+ [cytosol] + Raffinose [cytosol]

39. Sulfate transport in via proton symport (SO4t2)
   H+ [extracellular space] + Sulfate [extracellular space] -> H+ [cytosol] + Sulfate [cytosol]
   Genes: WP_035060887.1

40. L threonine reversible transport via proton symport (THRt2r)
   H+ [extracellular space] + L-Threonine [extracellular space] <-> H+ [cytosol] + L-Threonine [cytosol]
   Genes: WP_052105423.1

41. L tryptophan reversible transport via proton symport (TRPt2r)
   H+ [extracellular space] + L-Tryptophan [extracellular space] <-> H+ [cytosol] + L-Tryptophan [cytosol]

42. Uracil transport in via proton symport (URAt2)
   H+ [extracellular space] + Uracil [extracellular space] -> H+ [cytosol] + Uracil [cytosol]
   Genes: WP_035057421.1

43. Xylotriose ABC transport (XYL3abc)
   ATP [cytosol] + H2O [cytosol] + Xylotriose [extracellular space] -> ADP [cytosol] + H+ [cytosol] + Phosphate [cytosol] + Xylotriose [cytosol]

44. D-xylose transport via ABC system (XYLabc)
   ATP [cytosol] + H2O [cytosol] + D-Xylose [extracellular space] -> ADP [cytosol] + H+ [cytosol] + Phosphate [cytosol] + D-Xylose [cytosol]
   Genes: WP_035061523.1 and WP_035061524.1 and WP_052105444.1

45. Oligo-xylan ABC transport (XYLANabc)
   ATP [cytosol] + H2O [cytosol] + Xylan (4 backbone units, 1 glcur side chain) [extracellular space] -> ADP [cytosol] + H+ [cytosol] + Phosphate [cytosol] + Xylan (4 backbone units, 1 glcur side chain) [cytosol]

46. Xylobiose ABC transport (XYLBabc)
   ATP [cytosol] + H2O [cytosol] + Xylobiose [extracellular space] -> ADP [cytosol] + H+ [cytosol] + Phosphate [cytosol] + Xylobiose [cytosol]

47. Zinc transport via ABC system (ZNabc), EC 3.6.3.5
   ATP [cytosol] + H2O [cytosol] + Zinc [extracellular space] -> ADP [cytosol] + H+ [cytosol] + Phosphate [cytosol] + Zinc [cytosol]
   Genes: (WP_035056793.1 and WP_052104834.1) or (WP_035056793.1 and WP_035060084.1 and WP_084136318.1)

48. Copper transport via ABC system (Cuabc), EC 3.6.3.4
   ATP [cytosol] + H2O [cytosol] + Cu2+ [extracellular space] -> ADP [cytosol] + Cu2+ [cytosol] + H+ [cytosol] + Phosphate [cytosol]
   Genes: WP_084136717.1

49. Copper export via ATPase (Cut1), EC 3.6.3.4
   ATP [cytosol] + Cu2+ [cytosol] + H2O [cytosol] -> ADP [cytosol] + H+ [cytosol] + Phosphate [cytosol] + Cu2+ [extracellular space]
   Genes: WP_035060078.1 or WP_084136717.1 or WP_084136918.1

50. Formate transport in via proton symport (FORt2)
   Formate [extracellular space] + H+ [extracellular space] -> Formate [cytosol] + H+ [cytosol]
   Genes: WP_084136658.1

51. Formate transport out via proton antiport (FORt3)
   Formate [cytosol] + H+ [extracellular space] -> H+ [cytosol] + Formate [extracellular space]
   Genes: WP_084136658.1

Genes: WP_035060561.1, WP_084137176.1, WP_035057910.1, WP_035057913.1, WP_035057916.1, WP_035057976.1, WP_084136717.1, WP_035060078.1, WP_084136918.1, WP_052104971.1, WP_035062345.1, WP_084137168.1, WP_035059073.1, WP_035060618.1, WP_084136809.1, WP_035062617.1, WP_035062619.1, WP_084137221.1, WP_084136658.1, WP_035060556.1, WP_035062391.1, WP_035062392.1, WP_084137182.1, WP_084136388.1, WP_084136442.1, WP_035060656.1, WP_035060658.1, WP_035060661.1, WP_035061587.1, WP_035062488.1, WP_052105342.1, WP_035058213.1, WP_035056793.1, WP_052104834.1, WP_035058479.1, WP_035062404.1, WP_084136339.1, WP_035060005.1, WP_035061709.1, WP_052105232.1, WP_035060887.1, WP_052105423.1, WP_035057421.1, WP_035061523.1, WP_035061524.1, WP_052105444.1, WP_035060084.1, WP_084136318.1